Pathway: Carbon fixation pathways in prokaryotes - Brevibacillus aydinogluensis
KEGG pathway bayd00720
Organism: Brevibacillus aydinogluensis (Prokaryotes > Bacteria > Bacilli > Brevibacillus)
Derived from the reference map by orthology, which does not show that the pathway is active here.
Only part of this genome's gene assignments is listed here.
Class: Metabolism > Energy metabolism

Carbon fixation is an important pathway for autotrophs living in various environments. Plants and cyanobacteria fix CO2 as organic compounds using solar energy mainly by the reductive pentose phosphate cycle (also called Calvin cycle, Calvin-Benson cycle, or Calvin-Benson-Bassham cycle). There are, at least, five additional carbon fixation pathways known to exist in autotrophic bacteria and archaea, which differ in reducing compounds, energy source, and oxygen sensitivity of enzymes. (i) The reductive citric acid cycle (Arnon-Buchanan cycle) is found in microaerophiles and anaerobes, such as green sulfur bacteria. In one complete turn of this cycle, four molecules of CO2 are fixed by the enzymes that are sensitive to oxygen, resulting in the production of one molecule of oxaloacetate, which is itself an intermediate of the cycle. (ii) The reductive acetyl-CoA pathway (Wood-Ljungdahl pathway) is found in strictly anaerobic bacteria and archaea (Proteobacteria, Planctomycetes, Spirochaetes, and Euryarchaeota), some of which are methane-forming. A bifunctional enzyme, carbon monoxide dehydrogenase/acetyl-CoA synthase, catalyzes the reactions from CO2 to CO and from CO2 to a methyl group, and then to generate acetyl-CoA. (iii) The 3-hydroxypropionate bicycle is found in some green non-sulphur bacteria of the family Chloroflexaceae. In one complete turn of this bicycle, three molecules of bicarbonate are converted into one molecule of pyruvate. In addition, this bicycle provides the secondary benefit of useful intermediates for biosynthesis: acetyl-CoA, glyoxylate, and succinyl-CoA. (iv) The hydroxypropionate-hydroxybutyrate cycle is found in aerobic Crenarchaeota, Acidianus, Metallosphaera, and Sulfolobales. Some of the intermediates and the carboxylation reactions are the same as in the 3-hydroxypropionate bicycle. One complete turn of this cycle generates two molecules of acetyl-CoA, one of which is reutilized in the the cycle and the other is removed for cell material biosynthesis. (v) The dicarboxylate-hydroxybutyrate cycle was named after its intermediates: succinate (a kind of dicarboxylate) and hydroxybutyrate. This cycle has been found only in Ignicoccus hospitals, a strictly anaerobic hyperthermophilic archaea. Recent genome study suggests that this cycle may exist in Desulfurococcales (to which Ignicoccus belongs) and Thermoproteales (a taxon close to the origin of archaea). The first half of the cycle, from acetyl-CoA to succinate-CoA, corresponds to the reductive citric acid cycle and the latter half of the cycle, from succinate-CoA to two molecules of acetyl-CoA, corresponds to the hydroxypropionate-hydroxybutyrate cycle.

Reductive citrate cycle (Arnon-Buchanan cycle) (module M00173, partly present):
(1) Acetyl-CoA => Pyruvate. 2 Reduced ferredoxin + Acetyl-CoA + CO2 + 2 H+ <=> 2 Oxidized ferredoxin + Pyruvate + CoA (R01196, EC 1.2.7.11). Catalysed by 2-oxoglutarate/2-oxoacid ferredoxin oxidoreductase subunit alpha: BSPP4475_09350; 2-oxoglutarate/2-oxoacid ferredoxin oxidoreductase subunit beta: porB (BSPP4475_09355).
(2) Pyruvate => Phosphoenolpyruvate. Reaction R00199 or R00206.
(3) Phosphoenolpyruvate => Oxaloacetate. Reaction R00345.
- Alternative to steps 2-3: Pyruvate => Oxaloacetate. ATP + Pyruvate + HCO3- <=> ADP + Orthophosphate + Oxaloacetate (R00344, EC 6.4.1.1). Catalysed by pyruvate carboxylase: pyc (BSPP4475_05565).
(4) Oxaloacetate => (S)-Malate. (S)-Malate + NAD+ <=> Oxaloacetate + NADH + H+ (R00342, EC 1.1.1.37). Catalysed by malate dehydrogenase: mdh (BSPP4475_15120).
(5) (S)-Malate <=> Fumarate. (S)-Malate <=> Fumarate + H2O (R01082, EC 4.2.1.2). Catalysed by fumarate hydratase, class I: BSPP4475_12500; fumarate hydratase subunit alpha: BSPP4475_15570; fumarate hydratase subunit beta: BSPP4475_15565; fumarate hydratase, class II: fumC (BSPP4475_00485).
(6) Fumarate <=> Succinate. Quinone + Succinate <=> Hydroquinone + Fumarate (R02164, EC 1.3.5.1). Catalysed by succinate dehydrogenase flavoprotein subunit: sdhA (BSPP4475_14535), sdhA (BSPP4475_15580); succinate dehydrogenase iron-sulfur subunit: sdhB (BSPP4475_14530), sdhB (BSPP4475_15575).
(7) Succinate => Succinyl-CoA. ATP + Succinate + CoA <=> ADP + Orthophosphate + Succinyl-CoA (R00405, EC 6.2.1.5). Catalysed by succinyl-CoA synthetase alpha subunit: sucD (BSPP4475_08830), BSPP4475_15595; succinyl-CoA synthetase beta subunit: sucC (BSPP4475_08825), BSPP4475_15600.
(8) Succinyl-CoA => 2-Oxoglutarate. 2 Reduced ferredoxin + Succinyl-CoA + CO2 + 2 H+ <=> 2 Oxidized ferredoxin + 2-Oxoglutarate + CoA (R01197, EC 1.2.7.11, 1.2.7.3). Catalysed by 2-oxoglutarate/2-oxoacid ferredoxin oxidoreductase subunit alpha: BSPP4475_09350; 2-oxoglutarate/2-oxoacid ferredoxin oxidoreductase subunit beta: porB.
(9) 2-Oxoglutarate => Isocitrate. Isocitrate + NADP+ <=> 2-Oxoglutarate + CO2 + NADPH + H+ (R00267, EC 1.1.1.42). Catalysed by isocitrate dehydrogenase: icd (BSPP4475_15125).
(10) Isocitrate => cis-Aconitate. Isocitrate <=> cis-Aconitate + H2O (R01900, EC 4.2.1.3). Catalysed by aconitate hydratase: acnA (BSPP4475_05025).
(11) cis-Aconitate => Citrate. Citrate <=> cis-Aconitate + H2O (R01325, EC 4.2.1.3). Catalysed by aconitate hydratase: acnA.
(12) Citrate => (3S)-Citryl-CoA. Reaction R01322.
(13) (3S)-Citryl-CoA => Oxaloacetate + Acetyl-CoA. Reaction R00354.

Further reactions:
- Acetyl-CoA => Malonyl-CoA. ATP + Acetyl-CoA + HCO3- <=> ADP + Orthophosphate + Malonyl-CoA (R00742, EC 6.4.1.2). Catalysed by acetyl-CoA carboxylase, biotin carboxylase subunit: BSPP4475_06495, accC (BSPP4475_11705); acetyl-CoA carboxylase carboxyl transferase subunit alpha: accA (BSPP4475_15165); acetyl-CoA carboxylase carboxyl transferase subunit beta: accD (BSPP4475_15170); acetyl-CoA carboxylase biotin carboxyl carrier protein: BSPP4475_06500, accB (BSPP4475_11710).
- (R)-Methylmalonyl-CoA <=> Succinyl-CoA (R00833, EC 5.4.99.2). Catalysed by methylmalonyl-CoA mutase, N-terminal domain: BSPP4475_11500; methylmalonyl-CoA mutase, C-terminal domain: mce (BSPP4475_11495).
- Acetoacetyl-CoA => Acetyl-CoA. 2 Acetyl-CoA <=> CoA + Acetoacetyl-CoA (R00238, EC 2.3.1.9). Catalysed by acetyl-CoA C-acetyltransferase: BSPP4475_00915, BSPP4475_01125, BSPP4475_14605.
- 10-Formyltetrahydrofolate => 5,10-Methenyltetrahydrofolate. 5,10-Methenyltetrahydrofolate + H2O <=> 10-Formyltetrahydrofolate + H+ (R01655, EC 3.5.4.9). Catalysed by methylenetetrahydrofolate dehydrogenase (NADP+) / methenyltetrahydrofolate cyclohydrolase: folD (BSPP4475_11675).
- 5,10-Methenyltetrahydrofolate => 5,10-Methylenetetrahydrofolate. 5,10-Methylenetetrahydrofolate + NADP+ <=> 5,10-Methenyltetrahydrofolate + NADPH (R01220, EC 1.5.1.5). Catalysed by methylenetetrahydrofolate dehydrogenase (NADP+) / methenyltetrahydrofolate cyclohydrolase: folD.
- Acetate => Acetyl-CoA. ATP + Acetate + CoA <=> AMP + Diphosphate + Acetyl-CoA (R00235, EC 6.2.1.1). Catalysed by acetyl-CoA synthetase: BSPP4475_10360, acsA (BSPP4475_12675).
